LPS O-antigen biosynthesis in Marinomonas fungiae

Class: Bacterial outer membrane biogenesis. Proteins placed by automatic annotation (unreviewed entries).

Member: dTDP-4-dehydrorhamnose reductase (EC 1.1.1.133). Genes: Ga0061065_102129 (A0A0K6IHI6), Ga0061065_102292 (A0A0K6IIM2)
  dTDP-beta-L-rhamnose + NADP(+) = dTDP-4-dehydro-beta-L-rhamnose + NADPH + H(+) [RHEA:21796]
